Organism: Streptomyces swartbergensis. Proteins placed by automatic annotation (unreviewed entries).

Sub-pathway: L-alanine and anthranilate from L-kynurenine
Step 1 of 1: kynureninase (EC 3.7.1.3). Genes: kynU (CA983_39105, A0A243RAV5)
  L-kynurenine + H2O = anthranilate + L-alanine + H(+) [RHEA:16813]
  3-hydroxy-L-kynurenine + H2O = 3-hydroxyanthranilate + L-alanine + H(+) [RHEA:25143]

Pathway: L-kynurenine degradation (amino-acid degradation) in Streptomyces swartbergensis.
